A KEGG organism pathway
Organism: Mycoavidus sp. B2-EB (Prokaryotes > Bacteria > Betaproteobacteria > Mycoavidus)
The steps and any description are KEGG's general ones. This genome's genes are matched to them by orthology.

[Reaction sequence 1]
(1) L-Glutamate => L-Glutamyl 5-phosphate. ATP + L-Glutamate <=> ADP + L-Glutamyl 5-phosphate (R00239, EC 2.7.2.11). Catalysed by glutamate 5-kinase: proB (MPB2EB_1298).
(2) L-Glutamyl 5-phosphate => L-Glutamate 5-semialdehyde. L-Glutamate 5-semialdehyde + Orthophosphate + NADP+ <=> L-Glutamyl 5-phosphate + NADPH + H+ (R03313, EC 1.2.1.41). Catalysed by glutamate-5-semialdehyde dehydrogenase: proA (MPB2EB_1383).
(3) L-Glutamate 5-semialdehyde <=> (S)-1-Pyrroline-5-carboxylate. L-Glutamate 5-semialdehyde <=> (S)-1-Pyrroline-5-carboxylate + H2O (R03314). Non-enzymatic.
(4) (S)-1-Pyrroline-5-carboxylate <=> L-Proline. L-Proline + NADP+ <=> (S)-1-Pyrroline-5-carboxylate + NADPH + H+ (R01251, EC 1.5.1.2). Catalysed by pyrroline-5-carboxylate reductase: proC (MPB2EB_0091).

[Reaction sequence 2]
(1) L-Proline => (S)-1-Pyrroline-5-carboxylate. L-Proline + Quinone <=> (S)-1-Pyrroline-5-carboxylate + Hydroquinone (R01253, EC 1.5.5.2). Catalysed by RHH-type transcriptional regulator, proline utilization regulon repressor / proline dehydrogenase / delta 1-pyrroline-5-carboxylate dehydrogenase: putA (MPB2EB_0028).
(2) (S)-1-Pyrroline-5-carboxylate <=> L-Glutamate 5-semialdehyde. L-Glutamate 5-semialdehyde <=> (S)-1-Pyrroline-5-carboxylate + H2O (R03314). Non-enzymatic.
(3) L-Glutamate 5-semialdehyde => L-Glutamate. L-Glutamate 5-semialdehyde + NADP+ + H2O <=> L-Glutamate + NADPH + H+ (R13148, EC 1.2.1.88). Catalysed by RHH-type transcriptional regulator, proline utilization regulon repressor / proline dehydrogenase / delta 1-pyrroline-5-carboxylate dehydrogenase: putA.

[Further reactions]
  L-Arginine => Agmatine. L-Arginine <=> Agmatine + CO2 (R00566, EC 4.1.1.19). Catalysed by arginine decarboxylase: MPB2EB_0782.
  (S)-1-Pyrroline-5-carboxylate <=> L-Proline. L-Proline + NAD+ <=> (S)-1-Pyrroline-5-carboxylate + NADH + H+ (R01248, EC 1.5.1.2). Catalysed by pyrroline-5-carboxylate reductase: proC.
  L-Glutamate 5-semialdehyde => L-Glutamate. L-Glutamate 5-semialdehyde + NAD+ + H2O <=> L-Glutamate + NADH + H+ (R00245, EC 1.2.1.88). Catalysed by RHH-type transcriptional regulator, proline utilization regulon repressor / proline dehydrogenase / delta 1-pyrroline-5-carboxylate dehydrogenase: putA.
  (S)-1-Pyrroline-5-carboxylate => L-Glutamate. (S)-1-Pyrroline-5-carboxylate + NAD+ + 2 H2O <=> L-Glutamate + NADH + H+ (R00707, EC 1.2.1.88). Catalysed by RHH-type transcriptional regulator, proline utilization regulon repressor / proline dehydrogenase / delta 1-pyrroline-5-carboxylate dehydrogenase: putA.
  L-1-Pyrroline-3-hydroxy-5-carboxylate => Hydroxyproline. Hydroxyproline + NAD+ <=> L-1-Pyrroline-3-hydroxy-5-carboxylate + NADH + H+ (R03291, EC 1.5.1.2). Catalysed by pyrroline-5-carboxylate reductase: proC.
  L-1-Pyrroline-3-hydroxy-5-carboxylate => Hydroxyproline. Hydroxyproline + NADP+ <=> L-1-Pyrroline-3-hydroxy-5-carboxylate + NADPH + H+ (R03293, EC 1.5.1.2). Catalysed by pyrroline-5-carboxylate reductase: proC.
  L-4-Hydroxyglutamate semialdehyde => L-erythro-4-Hydroxyglutamate. L-erythro-4-Hydroxyglutamate + NADH + H+ <=> L-4-Hydroxyglutamate semialdehyde + NAD+ + H2O (R05051, EC 1.2.1.88). Catalysed by RHH-type transcriptional regulator, proline utilization regulon repressor / proline dehydrogenase / delta 1-pyrroline-5-carboxylate dehydrogenase: putA.
  L-erythro-4-Hydroxyglutamate => (4R)-4-Hydroxy-2-oxoglutarate. D-Aspartate + (4R)-4-Hydroxy-2-oxoglutarate <=> Oxaloacetate + L-erythro-4-Hydroxyglutamate (R05053, EC 2.6.1.21). Catalysed by D-alanine transaminase: MPB2EB_1654.
  L-1-Pyrroline-3-hydroxy-5-carboxylate => L-erythro-4-Hydroxyglutamate. L-1-Pyrroline-3-hydroxy-5-carboxylate + NAD+ + 2 H2O <=> L-erythro-4-Hydroxyglutamate + NADH + H+ (R04444, EC 1.2.1.88). Catalysed by RHH-type transcriptional regulator, proline utilization regulon repressor / proline dehydrogenase / delta 1-pyrroline-5-carboxylate dehydrogenase: putA.
  L-1-Pyrroline-3-hydroxy-5-carboxylate => L-erythro-4-Hydroxyglutamate. L-1-Pyrroline-3-hydroxy-5-carboxylate + NADP+ + 2 H2O <=> L-erythro-4-Hydroxyglutamate + NADPH + H+ (R04445, EC 1.2.1.88). Catalysed by RHH-type transcriptional regulator, proline utilization regulon repressor / proline dehydrogenase / delta 1-pyrroline-5-carboxylate dehydrogenase: putA.

Name of this pathway: Arginine and proline metabolism - Mycoavidus sp. B2-EB
KEGG pathway myco00330
Class: Metabolism > Amino acid metabolism

[Modules complete in this genome]
  Proline biosynthesis, glutamate => proline (M00015)
  Proline degradation, proline => glutamate (M00970)
